L-proline biosynthesis in Streptomyces rubrolavendulae

Class: Amino-acid biosynthesis. Proteins placed by automatic annotation (unreviewed entries).

Sub-pathway: L-glutamate 5-semialdehyde from L-glutamate
Step 1 of 2: glutamate 5-kinase (EC 2.7.2.11). Genes: proB (A4G23_01656, A0A1D8G059)
  L-glutamate + ATP = L-glutamyl 5-phosphate + ADP [RHEA:14877]
Step 2 of 2: glutamate-5-semialdehyde dehydrogenase (EC 1.2.1.41). Genes: proA (A4G23_01654, A0A1D8G080)
  L-glutamate 5-semialdehyde + phosphate + NADP(+) = L-glutamyl 5-phosphate + NADPH + H(+) [RHEA:19541]

Sub-pathway: L-proline from L-glutamate 5-semialdehyde
Step 1 of 1: pyrroline-5-carboxylate reductase (EC 1.5.1.2). Genes: proC (A4G23_03153, A0A1D8G4B0)
  L-proline + NADP(+) = (S)-1-pyrroline-5-carboxylate + NADPH + 2 H(+) [RHEA:14109]
  L-proline + NAD(+) = (S)-1-pyrroline-5-carboxylate + NADH + 2 H(+) [RHEA:14105]

Not placed at a step:
Other members. Genes: rocD_1 (A4G23_03509, A0A1D8G5C2), rocD_2 (A4G23_04557, A0A1D8G8B9)
